L-asparagine biosynthesis in Anaerotruncus massiliensis (ex Liu et al. 2021)

Class: Amino-acid biosynthesis. Proteins placed by automatic annotation (unreviewed entries).

Sub-pathway: L-asparagine from L-aspartate (ammonia route)
Step 1 of 1: aspartate--ammonia ligase (EC 6.3.1.1). Genes: asnA (D4A47_12465, A0A498CJD5)
  L-aspartate + NH4(+) + ATP = L-asparagine + AMP + diphosphate + H(+) [RHEA:11372]
